AGORA2 Clostridium cadaveris AGR2141: Thiamine metabolism
Organism: Clostridium cadaveris AGR2141
8 reactions and 11 genes.

1. 4-amino-5-hydroxymethyl-2-methylpyrimidine synthetase (AHMMPS)
   5-amino-1-(5-phospho-D-ribosyl)imidazole + H2O -> 4-Amino-5-hydroxymethyl-2-methylpyrimidine + glycolaldehyde + 0.5 O2 + phosphate  (cytosol)
   Genes: g.208696.CDS.465
   MetaNetX MNXR80464

2. hydroxymethylpyrimidine kinase (ATP) (HMPK1), EC 2.7.1.49
   4-Amino-5-hydroxymethyl-2-methylpyrimidine + ATP -> 4-Amino-2-methyl-5-phosphomethylpyrimidine + ADP + H+  (cytosol)
   Genes: g.208696.CDS.2868
   MetaNetX MNXR2985

3. phosphomethylpyrimidine kinase (PMPK), EC 2.7.4.7
   4-Amino-2-methyl-5-phosphomethylpyrimidine + ATP -> 2-Methyl-4-amino-5-hydroxymethylpyrimidine diphosphate + ADP  (cytosol)
   Genes: g.208696.CDS.2868
   MetaNetX MNXR69768

4. thiamine-phosphate diphosphorylase (TMPPP), EC 2.5.1.3
   2-Methyl-4-amino-5-hydroxymethylpyrimidine diphosphate + 4-Methyl-5-(2-phosphoethyl)-thiazole + H+ -> Diphosphate + Thiamin monophosphate  (cytosol)
   Genes: g.208696.CDS.2350
   MetaNetX MNXR55960

5. thiazole phosphate synthesis (THZPSN)
   ATP + L-cysteine + 1-deoxy-D-xylulose 5-phosphate + L-tyrosine -> 4-Hydroxy-benzyl alcohol + 4-Methyl-5-(2-phosphoethyl)-thiazole + L-alanine + AMP + CO2 + H2O + H+ + Diphosphate  (cytosol)
   Genes: unknown genes and (g.208696.CDS.1047 or g.208696.CDS.2920 or g.208696.CDS.3191 or g.208696.CDS.2918 or g.208696.CDS.2243) and unknown genes
   MetaNetX MNXR69971

6. Thiamin Pyrophosphokinase (Ec 2.7.6.2) (TMDPK)
   ATP + Thiamin -> AMP + H+ + Thiamine diphosphate  (cytosol)
   Genes: g.208696.CDS.995
   KEGG R00619; MetaNetX MNXR104886

7. thiaminase (TMN), EC 3.5.99.2
   H2O + Thiamin -> 4-Amino-5-hydroxymethyl-2-methylpyrimidine + 4-Methyl-5-(2-hydroxyethyl)-thiazole + H+  (cytosol)
   Genes: g.208696.CDS.3198
   MetaNetX MNXR5106

8. hydroxyethylthiazole kinase (HETZK), EC 2.7.1.50
   4-Methyl-5-(2-hydroxyethyl)-thiazole + ATP -> 4-Methyl-5-(2-phosphoethyl)-thiazole + ADP + H+  (cytosol)
   Genes: g.208696.CDS.2634
   MetaNetX MNXR2946

Genes: g.208696.CDS.465, g.208696.CDS.2634, g.208696.CDS.2868, g.208696.CDS.1047, g.208696.CDS.2920, g.208696.CDS.3191, g.208696.CDS.2918, g.208696.CDS.2243, g.208696.CDS.995, g.208696.CDS.3198, g.208696.CDS.2350